A KEGG organism pathway
Organism: Aurantimicrobium photophilum (Prokaryotes > Bacteria > Actinomycetota > Aurantimicrobium)
Projected from a reference pathway through KEGG orthologs, so not all of it need apply to this organism.

[Reactions]
1-Acyl-sn-glycerol 3-phosphate => Phosphatidate. Phosphatidate + CoA <=> 1-Acyl-sn-glycerol 3-phosphate + Acyl-CoA (R02241, EC 2.3.1.51). Catalysed by 1-acyl-sn-glycerol-3-phosphate acyltransferase: AURMO_00579, AURMO_00950.
sn-Glycerol 3-phosphate => Glycerol. sn-Glycerol 3-phosphate + H2O <=> Glycerol + Orthophosphate (R00841, EC 3.1.3.21). Catalysed by glycerol-1-phosphatase: AURMO_01002.
Glycerol => sn-Glycerol 3-phosphate. ATP + Glycerol <=> ADP + sn-Glycerol 3-phosphate (R00847, EC 2.7.1.30). Catalysed by glycerol kinase: AURMO_00852.
1,2-Diacyl-sn-glycerol => Phosphatidate. ATP + 1,2-Diacyl-sn-glycerol <=> ADP + Phosphatidate (R02240, EC 2.7.1.107). Catalysed by diacylglycerol kinase (ATP): AURMO_00573.
D-Glyceraldehyde <=> D-Glycerate. D-Glyceraldehyde + NAD+ + H2O <=> D-Glycerate + NADH + H+ (R01752, EC 1.2.1.3). Catalysed by aldehyde dehydrogenase (NAD+): AURMO_01525, AURMO_01136, AURMO_01298.
Glycerol <=> D-Glyceraldehyde. Glycerol + NADP+ <=> D-Glyceraldehyde + NADPH + H+ (R01041, EC 1.1.1.2). Catalysed by alcohol dehydrogenase (NADP+): AURMO_01494.

The pathway described above: Glycerolipid metabolism - Aurantimicrobium photophilum
KEGG pathway aum00561
Class: Metabolism > Lipid metabolism
